Sphingolipid metabolism - Sphingosinicella sp. BN140058
KEGG pathway sphs00600
Organism: Sphingosinicella sp. BN140058 (Prokaryotes > Bacteria > Alphaproteobacteria > Sphingosinicella)
Genes are placed on KEGG's reference pathway by orthology. The organism may not use every step.
Only part of this genome's gene assignments is listed here.
Class: Metabolism > Lipid metabolism

Reactions
* Palmitoyl-CoA => 3-Dehydrosphinganine. Palmitoyl-CoA + L-Serine <=> 3-Dehydrosphinganine + CoA + CO2 (R01281, EC 2.3.1.50). Catalysed by serine palmitoyltransferase: ETR14_16865.
* Digalactosylceramide => Galactosylceramide. Digalactosylceramide + H2O <=> Galactosylceramide + D-Galactose (R04019, EC 3.2.1.22). Catalysed by alpha-galactosidase: ETR14_01445, ETR14_08060, ETR14_12060, ETR14_17925, ETR14_17945.
* Glucosylceramide => N-Acylsphingosine. Glucosylceramide + H2O <=> D-Glucose + N-Acylsphingosine (R01498, EC 3.2.1.45). Catalysed by glucosylceramidase: ETR14_13870.
* Lactosylceramide => Glucosylceramide. Lactosylceramide + H2O <=> Glucosylceramide + D-Galactose (R03355, EC 3.2.1.23). Catalysed by beta-galactosidase: ETR14_16545, ETR14_23340, ETR14_25615.
* Gangliotriaosylceramide-II3 sulfate => Lactosylceramide sulfate. Gangliotriaosylceramide-II3 sulfate + H2O <=> Lactosylceramide sulfate + N-Acetyl-D-galactosamine (R12963, EC 3.2.1.52). Catalysed by hexosaminidase: ETR14_03330, ETR14_16100.
* Globoside => alpha-D-Galactosyl-(1->4)-beta-D-galactosyl-(1->4)-beta-D-glucosyl-(1<->1)-ceramide. alpha-D-Galactosyl-(1->4)-beta-D-galactosyl-(1->4)-beta-D-glucosyl-(1<->1)-ceramide + N-Acetyl-D-galactosamine <=> Globoside + H2O (R04184, EC 3.2.1.52). Catalysed by hexosaminidase: ETR14_03330, ETR14_16100.
* alpha-D-Galactosyl-(1->4)-beta-D-galactosyl-(1->4)-beta-D-glucosyl-(1<->1)-ceramide => Lactosylceramide. alpha-D-Galactosyl-(1->4)-beta-D-galactosyl-(1->4)-beta-D-glucosyl-(1<->1)-ceramide + H2O <=> D-Galactose + Lactosylceramide (R03618, EC 3.2.1.22). Catalysed by alpha-galactosidase: ETR14_01445, ETR14_08060, ETR14_12060, ETR14_17925, ETR14_17945.
* N-Acetyl-D-galactosaminyl-(N-acetylneuraminyl)-D-galactosyl-D-glucosylceramide => GM3. N-Acetyl-D-galactosaminyl-(N-acetylneuraminyl)-D-galactosyl-D-glucosylceramide + H2O <=> GM3 + N-Acetyl-D-galactosamine (R04586, EC 3.2.1.52). Catalysed by hexosaminidase: ETR14_03330, ETR14_16100.
* GA2 => Lactosylceramide. GA2 + H2O <=> Lactosylceramide + N-Acetyl-D-galactosamine (R03492, EC 3.2.1.52). Catalysed by hexosaminidase: ETR14_03330, ETR14_16100.
* D-Glucosylsphingosine => Sphingosine. D-Glucosylsphingosine + H2O <=> D-Glucose + Sphingosine (R13178, EC 3.2.1.45). Catalysed by glucosylceramidase: ETR14_13870.
